# Cell wall organisation > hemicellulose > heteromannan > biosynthesis > mannan synthase activities > mannan synthase (CSLD)

Organism: Petunia axillaris
Source: MapMan bin assignment (PLAZA 5.0)

Genes assigned to this bin (7):
Peaxi162Scf00374g00728, Peaxi162Scf00516g00650, Peaxi162Scf00423g00128, Peaxi162Scf00090g00188, Peaxi162Scf00052g00014, Peaxi162Scf00001g00303, Peaxi162Scf00045g00322

Identifier: 21.2.3.1.1.2
Parent bin: Cell wall organisation > hemicellulose > heteromannan > biosynthesis > mannan synthase activities
